Organism: Solanum tuberosum
Source: MapMan bin assignment (Mercator4 v7, UniTato)

1 (3):
Soltu.DM.03G013590, Soltu.DM.06G026340, Soltu.DM.10G018530

2 (7):
Soltu.DM.06G001410, Soltu.DM.04G033640, Soltu.DM.08G012860, Soltu.DM.12G005730, Soltu.DM.12G025960, Soltu.DM.09G021310, Soltu.DM.09G026800

3 (13):
Soltu.DM.02G033380, Soltu.DM.01G030930, Soltu.DM.09G003780, Soltu.DM.02G010500, Soltu.DM.12G020610, Soltu.DM.10G000870, Soltu.DM.04G010100, Soltu.DM.11G021470, Soltu.DM.10G007840, Soltu.DM.07G027500, Soltu.DM.10G024910, Soltu.DM.06G029930, Soltu.DM.02G032220

Subgroup 4 (2):
Soltu.DM.01G037020, Soltu.DM.11G026060

Subgroup 5 (2):
Soltu.DM.09G016790, Soltu.DM.11G017970

6 (4):
Soltu.DM.03G032760, Soltu.DM.06G024850, Soltu.DM.04G035120, Soltu.DM.03G015670

7 (2):
Soltu.DM.03G011380, Soltu.DM.11G005020

MapMan bin: 18 > 4 > 5
Identifier: 18.4.5
Parent bin: Protein modification > phosphorylation
Child terms with annotated genes: 18 > 4 > 5 > 1 (3); 18 > 4 > 5 > 2 (7); 18 > 4 > 5 > 3 (13); 18 > 4 > 5 > 4 (2); 18 > 4 > 5 > 5 (2); 18 > 4 > 5 > 6 (4); 18 > 4 > 5 > 7 (2)
